NAD(+) biosynthesis in Pseudoalteromonas denitrificans DSM 6059

Class: Cofactor biosynthesis. Proteins placed by automatic annotation (unreviewed entries).

Sub-pathway: deamido-NAD(+) from nicotinate D-ribonucleotide
Step 1 of 1: nicotinate-nucleotide adenylyltransferase (EC 2.7.7.18). Genes: nadD (SAMN02745724_01312, A0A1I1HY94)
  nicotinate beta-D-ribonucleotide + ATP + H(+) = deamido-NAD(+) + diphosphate [RHEA:22860]

Sub-pathway: NAD(+) from deamido-NAD(+) (ammonia route)
Step 1 of 1: NAD(+) synthase (EC 6.3.1.5). Genes: nadE (SAMN02745724_02624, A0A1I1MHH8)
  deamido-NAD(+) + NH4(+) + ATP = AMP + diphosphate + NAD(+) + H(+) [RHEA:21188]

Sub-pathway: iminoaspartate from L-aspartate (oxidase route)
Step 1 of 1: L-aspartate oxidase (EC 1.4.3.16). Genes: SAMN02745724_01154 (A0A1I1HDJ1)
  L-aspartate + O2 = iminosuccinate + H2O2 [RHEA:25876]

Sub-pathway: quinolinate from iminoaspartate
Step 1 of 1: quinolinate synthase (EC 2.5.1.72). Genes: nadA (SAMN02745724_04996, A0A1I1U2F1)
  iminosuccinate + dihydroxyacetone phosphate = quinolinate + phosphate + 2 H2O + H(+) [RHEA:25888]

Not placed at a step:
Other members. Genes: SAMN02745724_01697 (A0A1I1JHN5)
